Organism: Edaphobacter flagellatus HZ411, genome GCF_025264665.1 (Acidobacteriota); 4 of 10 orthologous groups of one pathway present.

- AcoB, Pyruvate/2-oxoglutarate/acetoin dehydrogenase complex, dehydrogenase (E1) component, beta subunit (COG0022; EC 1.2.4.1): KFE13_RS17635 (WP_260704905.1, 728 aa)
  N(6)-[(R)-lipoyl]-L-lysyl-[protein] + pyruvate + H(+) = N(6)-[(R)-S(8)-acetyldihydrolipoyl]-L-lysyl-[protein] + CO2
- AceF, Pyruvate/2-oxoglutarate dehydrogenase complex, dihydrolipoamide acyltransferase (E2) component (COG0508; EC 2.3.1.12): KFE13_RS10220 (WP_260703013.1, 543 aa)
  N(6)-[(R)-dihydrolipoyl]-L-lysyl-[protein] + acetyl-CoA = N(6)-[(R)-S(8)-acetyldihydrolipoyl]-L-lysyl-[protein] + CoA
- AcoA, TPP-dependent pyruvate or acetoin dehydrogenase subunit alpha (COG1071; EC 1.2.4.1): KFE13_RS01710 (WP_260705399.1, 284 aa), KFE13_RS17635 (WP_260704905.1, 728 aa)
  N(6)-[(R)-lipoyl]-L-lysyl-[protein] + pyruvate + H(+) = N(6)-[(R)-S(8)-acetyldihydrolipoyl]-L-lysyl-[protein] + CO2
- AceE, Pyruvate dehydrogenase complex, dehydrogenase (E1) component (COG2609; EC 1.2.4.1): KFE13_RS01705 (WP_260705398.1, 895 aa)
  N(6)-[(R)-lipoyl]-L-lysyl-[protein] + pyruvate + H(+) = N(6)-[(R)-S(8)-acetyldihydrolipoyl]-L-lysyl-[protein] + CO2
Not found in this genome: PorA (COG0674), PorB (COG1013), PorG (COG1014), PorD (COG1144), PflD (COG1882), PDC1 (COG3961)

Pathway or system: Pyruvate oxidation.
